Organism: Brassica napus
Source: MapMan bin assignment (PLAZA 5.0)

Genes assigned to this bin (7):
A03p46190, A05p24600, A07p04130, A09p11160, C03p57710, C07p06530, C09p13150

MapMan bin: Protein translocation > nucleus > nucleocytoplasmic transport > cargo receptor activities > import karyopherin (IMB2)
Identifier: 23.5.1.2.3
Parent bin: Protein translocation > nucleus > nucleocytoplasmic transport > cargo receptor activities
